Pathway: Glycerolipid metabolism - Limosilactobacillus oris
KEGG pathway lor00561
Organism: Limosilactobacillus oris (Prokaryotes > Bacteria > Bacilli > Limosilactobacillus)
The steps and any description are KEGG's general ones. This genome's genes are matched to them by orthology.
Class: Metabolism > Lipid metabolism

## Reactions
* 1-Acyl-sn-glycerol 3-phosphate => Phosphatidate. Phosphatidate + CoA <=> 1-Acyl-sn-glycerol 3-phosphate + Acyl-CoA (R02241, EC 2.3.1.51). Catalysed by 1-acyl-sn-glycerol-3-phosphate acyltransferase: AYI71_00640, AYI71_05395.
* Glycerol => sn-Glycerol 3-phosphate. ATP + Glycerol <=> ADP + sn-Glycerol 3-phosphate (R00847, EC 2.7.1.30). Catalysed by glycerol kinase: glpK (AYI71_13315).
* Acyl phosphate + sn-Glycerol 3-phosphate => 1-Acyl-sn-glycerol 3-phosphate. Acyl phosphate + sn-Glycerol 3-phosphate <=> 1-Acyl-sn-glycerol 3-phosphate + Orthophosphate (R12241, EC 2.3.1.275). Catalysed by acyl phosphate:glycerol-3-phosphate acyltransferase: AYI71_14380.
* 1,2-Diacyl-sn-glycerol => Phosphatidate. ATP + 1,2-Diacyl-sn-glycerol <=> ADP + Phosphatidate (R02240, EC 2.7.1.107). Catalysed by diacylglycerol kinase (ATP): AYI71_03815, AYI71_11435.
* Diglucosyldiacylglycerol => Glycerophosphoglycoglycerolipid. Phosphatidylglycerol + Diglucosyldiacylglycerol <=> 1,2-Diacyl-sn-glycerol + Glycerophosphoglycoglycerolipid (R05081, EC 2.7.8.20). Catalysed by lipoteichoic acid synthase: AYI71_02315, AYI71_10150, AYI71_10405, AYI71_15550.
* Digalactosyl-diacylglycerol => 1,2-Diacyl-3-beta-D-galactosyl-sn-glycerol. Digalactosyl-diacylglycerol + H2O <=> 1,2-Diacyl-3-beta-D-galactosyl-sn-glycerol + D-Galactose (R04470, EC 3.2.1.22). Catalysed by alpha-galactosidase: AYI71_00880, AYI71_09735.
* 1,2-Diacyl-sn-glycerol => 1,2-Diacyl-3-alpha-D-glucosyl-sn-glycerol. UDP-glucose + 1,2-Diacyl-sn-glycerol <=> UDP + 1,2-Diacyl-3-alpha-D-glucosyl-sn-glycerol (R10850, EC 2.4.1.337). Catalysed by 1,2-diacylglycerol 3-alpha-glucosyltransferase: AYI71_11915.
* alpha-Kojibiosyldiacylglycerol => Glycerophosphoglycoglycerolipid. Phosphatidylglycerol + alpha-Kojibiosyldiacylglycerol <=> 1,2-Diacyl-sn-glycerol + Glycerophosphoglycoglycerolipid (R10849, EC 2.7.8.20). Catalysed by lipoteichoic acid synthase: AYI71_02315, AYI71_10150, AYI71_10405, AYI71_15550.
* D-Glycerate => 2-Phospho-D-glycerate. D-Glycerate + ATP <=> 2-Phospho-D-glycerate + ADP (R08572, EC 2.7.1.165). Catalysed by glycerate 2-kinase: AYI71_06840, AYI71_15520.
* Acyl-[acyl-carrier protein] => Acyl phosphate. Acyl-[acyl-carrier protein] + Orthophosphate <=> Acyl phosphate + Acyl-carrier protein (R12240, EC 2.3.1.274). Catalysed by phosphate acyltransferase: AYI71_12735.
